L-cysteine biosynthesis in Filifactor alocis ATCC 35896

Class: Amino-acid biosynthesis. Proteins placed by automatic annotation (unreviewed entries).

Sub-pathway: L-cysteine from L-serine
Step 1 of 2: serine O-acetyltransferase (EC 2.3.1.30). Genes: cysE (HMPREF0389_00734, D6GPW1)
  L-serine + acetyl-CoA = O-acetyl-L-serine + CoA [RHEA:24560]
Step 2 of 2: cysteine synthase (EC 2.5.1.47). Genes: cysK (HMPREF0389_00735, D6GPW2)
  O-acetyl-L-serine + hydrogen sulfide = L-cysteine + acetate [RHEA:14829]
